# Sulfur metabolism - Rhizobium gallicum bv. gallicum
KEGG pathway rga00920
Organism: Rhizobium gallicum bv. gallicum (Prokaryotes > Bacteria > Alphaproteobacteria > Rhizobium)
Derived from the reference map by orthology, which does not show that the pathway is active here.
Class: Metabolism > Energy metabolism

## Cysteine biosynthesis, serine => cysteine (module M00021, complete in this genome)
(1) L-Serine => O-Acetyl-L-serine. L-Serine + Acetyl-CoA <=> O-Acetyl-L-serine + CoA (R00586, EC 2.3.1.30). Catalysed by serine O-acetyltransferase: cysE (RGR602_CH01791).
(2) O-Acetyl-L-serine + Hydrogen sulfide => L-Cysteine. O-Acetyl-L-serine + Hydrogen sulfide <=> L-Cysteine + Acetate (R00897, EC 2.5.1.47). Catalysed by cysteine synthase: cysK-1 (RGR602_CH00340), cysB (RGR602_CH01661).

## Assimilatory sulfate reduction, sulfate => H2S (module M00176, partly present)
(1) Sulfate <=> Adenylyl sulfate. ATP + Sulfate <=> Diphosphate + Adenylyl sulfate (R00529, EC 2.7.7.4). Catalysed by bifunctional enzyme CysN/CysC: nodQ (RGR602_PB00224); sulfate adenylyltransferase subunit 1: cysN (RGR602_CH01053); sulfate adenylyltransferase subunit 2: cysD (RGR602_CH01054), nodP (RGR602_PB00223).
(2) Adenylyl sulfate => 3'-Phosphoadenylyl sulfate. ATP + Adenylyl sulfate <=> ADP + 3'-Phosphoadenylyl sulfate (R00509, EC 2.7.1.25). Catalysed by bifunctional enzyme CysN/CysC: nodQ.
(3) 3'-Phosphoadenylyl sulfate => Sulfite. Thioredoxin + 3'-Phosphoadenylyl sulfate <=> Thioredoxin disulfide + Sulfite + Adenosine 3',5'-bisphosphate (R02021, EC 1.8.4.8). Catalysed by phosphoadenosine phosphosulfate reductase: cysH (RGR602_CH01055).
(4) Sulfite <=> Hydrogen sulfide. Hydrogen sulfide + 3 NADP+ + 3 H2O <=> Sulfite + 3 NADPH + 3 H+ (R00858, EC 1.8.1.2). Catalysed by sulfite reductase (NADPH) hemoprotein beta-component: RGR602_CH01852.

## Further reactions
  3-(Methylthio)propanoyl-CoA => 3-(Methylthio)acryloyl-CoA. 3-(Methylthio)propanoyl-CoA + Acceptor <=> 3-(Methylthio)acryloyl-CoA + Reduced acceptor (R11130, EC 1.3.99.41). Catalysed by 3-(methylsulfanyl)propanoyl-CoA dehydrogenase: RGR602_CH00967, RGR602_CH00603.
  Thiosulfate => Sulfate. Thiosulfate + 5 H2O + 8 Ferricytochrome c <=> 2 Sulfate + 8 Ferrocytochrome c + 10 H+ (R10151). Catalysed by sulfur-oxidizing protein SoxY: RGR602_CH03176.
  3'-Phosphoadenylyl sulfate => Adenylyl sulfate. 3'-Phosphoadenylyl sulfate + H2O <=> Adenylyl sulfate + Orthophosphate (R00508, EC 3.1.3.7). Catalysed by 3'(2'), 5'-bisphosphate nucleotidase: cysQ (RGR602_CH02937).
  O-Succinyl-L-homoserine + Hydrogen sulfide => Succinate + L-Homocysteine. O-Succinyl-L-homoserine + Hydrogen sulfide <=> L-Homocysteine + Succinate (R01288, EC 2.5.1.-). Catalysed by O-succinylhomoserine sulfhydrylase: metZ (RGR602_CH00552).
  Methanethiol => Hydrogen sulfide. Methanethiol + Oxygen + H2O <=> Hydrogen sulfide + Formaldehyde + Hydrogen peroxide (R01851, EC 1.8.3.4). Catalysed by methanethiol oxidase: RGR602_CH00819.
  Thiosulfate => Sulfite. Thiosulfate + Cyanide ion <=> Sulfite + Thiocyanate (R01931, EC 2.8.1.1). Catalysed by thiosulfate/3-mercaptopyruvate sulfurtransferase: sseA (RGR602_CH01659).
  L-Homoserine => O-Succinyl-L-homoserine. Succinyl-CoA + L-Homoserine <=> CoA + O-Succinyl-L-homoserine (R01777, EC 2.3.1.46). Catalysed by homoserine O-succinyltransferase/O-acetyltransferase: metA (RGR602_CH03928).
  Alkanesulfonate => Sulfite. Alkanesulfonate + Reduced FMN + Oxygen <=> Aldehyde + FMN + Sulfite + H2O (R07210, EC 1.14.14.5). Catalysed by FMN reductase: msuE-1 (RGR602_PB00136), RGR602_PA00133, msuE-3 (RGR602_PC00196), msuE-4 (RGR602_PC01439), msuE-2 (RGR602_PC00173); alkanesulfonate monooxygenase: RGR602_PC00199, ssuD-3 (RGR602_PC00209), ssuD-2 (RGR602_PC00162), ssuD-1 (RGR602_CH02183).
  Methanesulfonic acid => Sulfite. Methanesulfonic acid + Reduced FMN + Oxygen <=> FMN + Sulfite + H2O + Formaldehyde (R10206, EC 1.14.14.34, 1.14.14.5). Catalysed by FMN reductase: msuE-1, RGR602_PA00133, msuE-3, msuE-4, msuE-2; alkanesulfonate monooxygenase: RGR602_PC00199, ssuD-3, ssuD-2, ssuD-1.

## Other genes on the map
  cysP (RGR602_PC00984): sulfate uptake ABC transporter substrate-binding protein CysP [K23163]
  cysT (RGR602_PC00983): sulfate ABC transporter permease protein CysT [K02046]
  cysW (RGR602_PC00982): sulfate ABC transporter permease protein CysW [K02047]
  cysA-2 (RGR602_PC00981): sulfate ABC transporter ATP-binding protein CysA 2 [K02045; EC 7.3.2.3]
  tauA (RGR602_PC01996): taurine ABC transporter substrate-binding protein TauA [K15551]
  tauC (RGR602_PC01998): taurine ABC transporter permease protein TauC [K15552]
  tauB (RGR602_PC01997): taurine ABC transporter ATP-binding protein TauB [K10831; EC 7.6.2.7]
  RGR602_PC02391: nitrate/sulfonate ABC transporter substrate-binding protein [K15553]
  RGR602_PC00159: ABC transporter substrate-binding protein [K15553]
  RGR602_PC00239: ABC transporter substrate-binding protein [K15553]
  ssuA (RGR602_CH02184): aliphatic sulfonates ABC transporter substrate-binding protein SsuA [K15553]
  RGR602_PC01846: NMT1/THI5 like domain-containing protein [K15553]
  RGR602_CH03214: nitrate/sulfonate ABC transporter substrate-binding protein [K15553]
  RGR602_PC00213: nitrate/sulfonate/bicarbonate ABC transporter substrate-binding protein [K15553]
  RGR602_PC02389: nitrate/sulfonate ABC transporter permease protein [K15554]
  RGR602_PC02390: nitrate/sulfonate ABC transporter permease protein [K15554]
  RGR602_PC00160: aliphatic sulfonates ABC transporter permease protein [K15554]
  ssuC (RGR602_CH02182): aliphatic sulfonates ABC transporter permease protein SsuC [K15554]
  RGR602_PC01844: ABC transporter permease protein [K15554]
  RGR602_PC00211: nitrate/sulfonate/bicarbonate ABC transporter permease protein [K15554]
  RGR602_CH03216: nitrate/sulfonate/bicarbonate ABC transporter permease protein [K15554]
  RGR602_PC02392: nitrate/sulfonate ABC transporter ATP-binding protein [K15555; EC 7.6.2.14]
  RGR602_PC00161: aliphatic sulfonates ABC transporter ATP-binding protein [K15555; EC 7.6.2.14]
  ssuB (RGR602_CH02181): aliphatic sulfonates ABC transporter ATP-binding protein SsuB [K15555; EC 7.6.2.14]
  RGR602_PC01845: ABC transporter ATP-binding protein [K15555; EC 7.6.2.14]
  RGR602_PC00212: nitrate/sulfonate/bicarbonate ABC transporter ATP-binding protein [K15555; EC 7.6.2.14]
  RGR602_CH03215: nitrate/sulfonate/bicarbonate ABC transporter ATP-binding protein [K15555; EC 7.6.2.14]

## Modules complete in this genome
  Cysteine biosynthesis, serine => cysteine (M00021)
